Betaine biosynthesis via choline pathway in [Pantoea] beijingensis

Class: Amine and polyamine biosynthesis. Proteins placed by automatic annotation (unreviewed entries).

Sub-pathway: betaine from betaine aldehyde
Step 1 of 1: betaine-aldehyde dehydrogenase (EC 1.2.1.8); choline dehydrogenase (EC 1.1.99.1). Genes: betA (ED28_01095, A0A443IHU8)
  betaine aldehyde + NAD(+) + H2O = glycine betaine + NADH + 2 H(+) [RHEA:15305]
  choline + A = betaine aldehyde + AH2 [RHEA:17433]
Step 1 of 1: betaine-aldehyde dehydrogenase (EC 1.2.1.8). Genes: betB (ED28_01100, A0A443IHW3)
  betaine aldehyde + NAD(+) + H2O = glycine betaine + NADH + 2 H(+) [RHEA:15305]
  betaine aldehyde + NADP(+) + H2O = glycine betaine + NADPH + 2 H(+) [RHEA:30067]

Not placed at a step:
Other members. Genes: betI (ED28_01105, A0A443IHI4)
